MapMan bin: DNA damage response > homologous recombination repair (HR) > Smc5-Smc6 complex > NSE2-SMC5-SMC6 subcomplex > component SMC6
Species: Erigeron canadensis
Database: MapMan bin assignment (PLAZA 5.0)
Identifier: 14.3.6.1.2
Parent bin: DNA damage response > homologous recombination repair (HR) > Smc5-Smc6 complex > NSE2-SMC5-SMC6 subcomplex

Genes assigned to this bin (1):
- ECA232G0935
